UDP-alpha-D-glucuronate biosynthesis in Alteromonas profundi

Class: Nucleotide-sugar biosynthesis. Proteins placed by automatic annotation (unreviewed entries).

Sub-pathway: UDP-alpha-D-glucuronate from UDP-alpha-D-glucose
Step 1 of 1: UDP-glucose 6-dehydrogenase (EC 1.1.1.22). Genes: GTH32_10835 (A0A7X5LLQ8)
  UDP-alpha-D-glucose + 2 NAD(+) + H2O = UDP-alpha-D-glucuronate + 2 NADH + 3 H(+) [RHEA:23596]
